Reactions with no subsystem in unclassified Clostridiales 5 (metagenomic species pangenome msp_0704) (part 1 of 3)
Subsystem of Gut microbiome atlas model msp_0704, a genome-scale metabolic model of unclassified Clostridiales 5 (metagenomic species pangenome msp_0704). It holds 435 reactions.

1. CoA:NAD+ oxidoreductase (rxn00067), EC 1.8.1.14
   NADH + H+ + CoA-disulfide → NAD + 2 CoA  (cytosol)

2. Triphosphate phosphohydrolase (rxn00106), EC 3.6.1.25, 3.6.1.1
   Phosphate + PPi → H2O + Triphosphate  (cytosol)

3. adenylate kinase (Inorganic triphosphate) (rxn10052), EC 2.7.4.3
   AMP + H+ + Triphosphate ⇌ ADP + PPi  (cytosol)

4. Adenosine 3',5'-bisphosphate 3'(2')-phosphohydrolase (rxn00137), EC 3.1.3.7
   H2O + Adenosine 3-5-bisphosphate → Phosphate + AMP + H+  (cytosol)

5. S-Adenosyl-L-homocysteine aminohydrolase (rxn00142), EC 3.5.4.28
   NH3 + S-Inosyl-L-homocysteine → H2O + S-Adenosyl-homocysteine + H+  (cytosol)

6. uroporphyrinogen methyltransferase (rxn09557), EC 2.1.1.107
   2 S-Adenosyl-L-methionine + UroporphyrinogenIII ⇌ 2 S-Adenosyl-homocysteine + 4 H+ + Sirohydrochlorin  (cytosol)

7. sirohydrochlorin ferrochelatase (rxn12221)
   Fe2+ + Sirohydrochlorin ⇌ 2 H+ + Siroheme  (cytosol)

8. Biomass_Bacteria
   54.613 H2O + 59.98 ATP + 0.001787 NAD + 4.5e-05 NADH + 0.000335 NADPH + 0.000112 NADP + 0.000168 CoA + 0.01128 NH3 + 0.000223 FAD + 0.000223 Pyridoxal phosphate + 0.000223 S-Adenosyl-L-methionine + 0.000279 Acetyl-CoA + 0.2557 L-Glutamate + 0.000223 Heme + 0.003008 Mn2+ + 0.5953 Glycine + 0.003008 Zn2+ + 0.4991 L-Alanine + 0.2091 GTP + 0.3334 L-Lysine + 0.2342 L-Aspartate + 0.000223 GSH + 0.00376 Sulfate + 0.2874 L-Arginine + 0.1298 CTP + 0.2557 L-Glutamine + 0.2097 L-Serine + 0.000223 TPP + 0.003008 Cu2+ + 0.1493 L-Methionine + 0.1401 UTP + 0.004512 Ca2+ + 0.05523 L-Tryptophan + 0.18 L-Phenylalanine + 0.134 L-Tyrosine + 3.1e-05 Malonyl-CoA + 9.8e-05 Succinyl-CoA + 0.08899 L-Cysteine + 0.000223 Tetrahydrofolate + 0.004512 Cl- + 0.4378 L-Leucine + 0.02481 dATP + 0.03327 Putrescine + 0.0921 L-Histidine + 0.000223 5-10-Methylenetetrahydrofolate + 0.2148 L-Proline + 0.2342 L-Asparagine + 0.003008 Co2+ + 0.4119 L-Valine + 0.2465 L-Threonine + 0.000223 10-Formyltetrahydrofolate + 0.000223 Chorismate + 0.000223 Riboflavin + 0.02561 dGTP + 0.007519 Mg + 0.006744 Spermidine + 0.2823 L-Isoleucine + 0.000223 5-Methyltetrahydrofolate + 0.02561 dCTP + 0.02481 TTP + 0.000223 Siroheme + 5.5e-05 Bactoprenyl diphosphate + 0.006767 Fe2+ + 0.006767 fe3 + 0.001345 two linked disacharide tripeptide murein units (uncrosslinked, middle of chain) + 0.000605 two disacharide linked murein units, tripeptide crosslinked tetrapeptide (A2pm->D-ala) (middle of chain) + 0.005381 two linked disacharide tetrapeptide murein units (uncrosslinked, middle of chain) + 0.005448 two disacharide linked murein units, tetrapeptide corsslinked tetrapeptide (A2pm->D-ala) (middle of chain) + 0.000673 three disacharide linked murein units (tetrapeptide crosslinked tetrapeptide (A2pm->D-ala) & tetrapeptide corsslinked tetrapeptide (A2pm->D-ala)) (middle of chain) → 59.81 ADP + 58.8062 Phosphate + 0.7498 PPi + 59.81 H+ + Biomass  (cytosol)

9. Acetamide amidohydrolase (rxn00231), EC 3.5.1.4
   H2O + Acetamide → NH3 + Acetate  (cytosol)

10. ATP:D-fructose 6-phosphotransferase (rxn00547), EC 2.7.1.1, 2.7.1.4
   ATP + D-Fructose → ADP + D-fructose-6-phosphate  (cytosol)

11. Pyrophosphate:D-fructose-6-phosphate 1-phosphotransferase (rxn00551), EC 2.7.1.90
   PPi + D-fructose-6-phosphate → Phosphate + H+ + D-fructose-1,6-bisphosphate  (cytosol)

12. CTP:D-fructose-6-phosphate 1-phosphotransferase (rxn00554), EC 2.7.1.11
   CTP + D-fructose-6-phosphate → CDP + D-fructose-1,6-bisphosphate  (cytosol)

13. UTP:D-fructose-6-phosphate 1-phosphotransferase (rxn00556), EC 2.7.1.11
   UTP + D-fructose-6-phosphate → UDP + D-fructose-1,6-bisphosphate  (cytosol)

14. ITP:D-fructose-6-phosphate 1-phosphotransferase (rxn00557), EC 2.7.1.11
   ITP + D-fructose-6-phosphate → IDP + D-fructose-1,6-bisphosphate  (cytosol)

15. ITP:D-hexose 6-phosphotransferase (rxn02043), EC 2.7.1.1
   ITP + D-Hexose ⇌ IDP + D-Hexose 6-phosphate  (cytosol)

16. adentylate kinase (ITP) (rxn08067), EC 2.7.4.3
   AMP + ITP ⇌ ADP + IDP  (cytosol)

17. D-Glucose-6-phosphate ketol-isomerase (rxn00558), EC 5.3.1.9
   D-glucose-6-phosphate ⇌ D-fructose-6-phosphate  (cytosol)

18. D-Mannose-6-phosphate ketol-isomerase (rxn00559), EC 5.3.1.8
   D-mannose-6-phosphate ⇌ D-fructose-6-phosphate  (cytosol)

19. Glycerophosphodiester glycerophosphohydrolase (rxn00622), EC 3.1.4.46
   H2O + Glycerophosphodiester → Alcohol + Glycerol-3-phosphate  (cytosol)

20. G3POA_BS (rxn05269), EC 2.3.1.15
   Glycerol-3-phosphate + 0.1 Palmitoyl-CoA + 0.03 strcoa + 0.03 Myristoyl-CoA + 0.07 fa11coa + 0.17 fa12coa + 0.01 fa1coa + 0.2 fa3coa + 0.34 fa4coa + 0.05 fa6coa ⇌ CoA + 0.01 1ag3p_BS  (cytosol)

21. glycerol-3-phosphate O-acyltransferase (rxn10410), EC 2.3.1.15
   Glycerol-3-phosphate + 0.1 Palmitoyl-CoA + 0.03 strcoa + 0.03 Myristoyl-CoA + 0.07 Iso-C17:0 CoA + 0.17 Anteiso-C17:0 CoA + 0.01 Iso-C14:0 CoA + 0.2 Iso-C15:0 CoA + 0.34 Anteiso-C15:0 CoA + 0.05 Iso-C16:0 CoA ⇌ CoA + 0.01 1ag3p_BS  (cytosol)

22. glycerol-3-phosphate acyltransferase (C12:0) (rxn08546), EC 2.3.1.15
   Glycerol-3-phosphate + Dodecanoyl-ACP → ACP + 1-dodecanoyl-sn-glycerol 3-phosphate  (cytosol)

23. tetradecanoyl-ACP:[acyl-carrier-protein] transferase (rxn05457), EC 2.3.1.1
   CoA + Myristoyl-ACP ⇌ Myristoyl-CoA + ACP  (cytosol)

24. myristoyl-glycerol-3-phosphate O-acyltransferase (rxn10203), EC 2.3.1.15
   Glycerol-3-phosphate + Myristoyl-CoA → CoA + 1-tetradecanoyl-sn-glycerol 3-phosphate  (cytosol)

25. 1-tetradecanoyl-sn-glycerol 3-phosphate O-acyltransferase (n-C14:0) (rxn08084), EC 2.3.1.51
   Myristoyl-ACP + 1-tetradecanoyl-sn-glycerol 3-phosphate → ACP + 1,2-ditetradecanoyl-sn-glycerol 3-phosphate  (cytosol)

26. 1-tetradec-7-enoyl-sn-glycerol 3-phosphate O-acyltransferase (n-C14:1) (rxn08085), EC 2.3.1.51
   Tetradecenoyl-ACP + 1-tetradec-7-enoyl-sn-glycerol 3-phosphate ⇌ ACP + 1,2-ditetradec-7-enoyl-sn-glycerol 3-phosphate  (cytosol)

27. 1-octadec-7-enoyl-sn-glycerol 3-phosphate O-acyltransferase (n-C18:1) (rxn08089), EC 2.3.1.51
   Octadecenoyl-ACP + 1-octadec-11-enoyl-sn-glycerol 3-phosphate ⇌ ACP + 1,2-dioctadec-11-enoyl-sn-glycerol 3-phosphate  (cytosol)

28. glycerol-3-phosphate acyltransferase (C14:1) (rxn08548), EC 2.3.1.15
   Glycerol-3-phosphate + Tetradecenoyl-ACP ⇌ ACP + 1-tetradec-7-enoyl-sn-glycerol 3-phosphate  (cytosol)

29. glycerol-3-phosphate acyltransferase (C18:1) (rxn08552), EC 2.3.1.15
   Glycerol-3-phosphate + Octadecenoyl-ACP ⇌ ACP + 1-octadec-11-enoyl-sn-glycerol 3-phosphate  (cytosol)

30. Lysophospholipase L1 (2-acylglycerophosphotidate, n-C18:1) (periplasm) (rxn08802), EC 3.1.1.5
   H2O + 1-octadec-11-enoyl-sn-glycerol 3-phosphate → H+ + Glycerol-3-phosphate + octadecenoate  (cytosol)

31. glycerol-3-phosphate acyltransferase (C14:0) (rxn08547), EC 2.3.1.15
   Glycerol-3-phosphate + Myristoyl-ACP → ACP + 1-tetradecanoyl-sn-glycerol 3-phosphate  (cytosol)

32. Lysophospholipase L1 (2-acylglycerophosphotidate, n-C14:0) (periplasm) (rxn08797), EC 3.1.1.5
   H2O + 1-tetradecanoyl-sn-glycerol 3-phosphate → H+ + Glycerol-3-phosphate + Myristic acid  (cytosol)

33. glycerol-3-phosphate acyltransferase (C16:0) (rxn08549), EC 2.3.1.15
   Glycerol-3-phosphate + Palmitoyl-ACP → ACP + 1-hexadecanoyl-sn-glycerol 3-phosphate  (cytosol)

34. 1-hexadecanoyl-sn-glycerol 3-phosphate O-acyltransferase (n-C16:0) (rxn08086), EC 2.3.1.51
   Palmitoyl-ACP + 1-hexadecanoyl-sn-glycerol 3-phosphate → ACP + 1,2-dihexadecanoyl-sn-glycerol 3-phosphate  (cytosol)

35. CDP-diacylglycerol synthetase (n-C16:0) (rxn08309), EC 2.7.7.41
   CTP + 1,2-dihexadecanoyl-sn-glycerol 3-phosphate ⇌ PPi + CDP-1,2-dihexadecanoylglycerol  (cytosol)

36. Phosphatidylglycerol synthase (n-C16:0) (rxn09111), EC 2.7.8.5
   Glycerol-3-phosphate + CDP-1,2-dihexadecanoylglycerol → CMP + Phosphatidylglycerophosphate dihexadecanoyl  (cytosol)

37. Phosphatidylserine syntase (n-C16:0) (rxn09208), EC 2.7.8.8
   L-Serine + CDP-1,2-dihexadecanoylglycerol → CMP + H+ + phosphatidylserine dihexadecanoyl  (cytosol)

38. Lysophospholipase L1 (2-acylglycerophosphotidate, n-C16:0) (periplasm) (rxn08799), EC 3.1.1.5
   H2O + 1-hexadecanoyl-sn-glycerol 3-phosphate → H+ + Glycerol-3-phosphate + Palmitate  (cytosol)

39. glycerol-3-phosphate acyltransferase (C16:1) (rxn08550), EC 2.3.1.15
   Glycerol-3-phosphate + Hexadecenoyl-ACP → ACP + 1-hexadec-9-enoyl-sn-glycerol 3-phosphate  (cytosol)

40. 1-hexadec-7-enoyl-sn-glycerol 3-phosphate O-acyltransferase (n-C16:1) (rxn08087), EC 2.3.1.51
   Hexadecenoyl-ACP + 1-hexadec-9-enoyl-sn-glycerol 3-phosphate → ACP + 1,2-dihexadec-9-enoyl-sn-glycerol 3-phosphate  (cytosol)

41. CDP-diacylglycerol synthetase (n-C16:1) (rxn08310), EC 2.7.7.41
   CTP + 1,2-dihexadec-9-enoyl-sn-glycerol 3-phosphate ⇌ PPi + CDP-1,2-dihexadec-9-enoylglycerol  (cytosol)

42. Phosphatidylglycerol synthase (n-C16:1) (rxn09112), EC 2.7.8.5
   Glycerol-3-phosphate + CDP-1,2-dihexadec-9-enoylglycerol ⇌ CMP + Phosphatidylglycerophosphate dihexadec-9-enoyl  (cytosol)

43. Phosphatidylserine syntase (n-C16:1) (rxn09209), EC 2.7.8.8
   L-Serine + CDP-1,2-dihexadec-9-enoylglycerol → CMP + H+ + phosphatidylserine dihexadec-9-enoyl  (cytosol)

44. Lysophospholipase L1 (2-acylglycerophosphotidate, n-C16:1) (periplasm) (rxn08800), EC 3.1.1.5
   H2O + 1-hexadec-9-enoyl-sn-glycerol 3-phosphate → H+ + Glycerol-3-phosphate + hexadecenoate  (cytosol)

45. glycerol-3-phosphate acyltransferase (C18:0) (rxn08551), EC 2.3.1.15
   Glycerol-3-phosphate + Octadecanoyl-ACP → ACP + 1-octadecanoyl-sn-glycerol 3-phosphate  (cytosol)

46. 1-octadecanoyl-sn-glycerol 3-phosphate O-acyltransferase (n-C18:0) (rxn08088), EC 2.3.1.51
   Octadecanoyl-ACP + 1-octadecanoyl-sn-glycerol 3-phosphate → ACP + 1,2-dioctadecanoyl-sn-glycerol 3-phosphate  (cytosol)

47. CDP-diacylglycerol synthetase (n-C18:0) (rxn08311), EC 2.7.7.41
   CTP + 1,2-dioctadecanoyl-sn-glycerol 3-phosphate ⇌ PPi + CDP-1,2-dioctadecanoylglycerol  (cytosol)

48. Phosphatidylglycerol synthase (n-C18:0) (rxn09113), EC 2.7.8.5
   Glycerol-3-phosphate + CDP-1,2-dioctadecanoylglycerol ⇌ CMP + Phosphatidylglycerophosphate dioctadecanoyl  (cytosol)

49. Phosphatidylserine syntase (n-C18:0) (rxn09210), EC 2.7.8.8
   L-Serine + CDP-1,2-dioctadecanoylglycerol → CMP + H+ + phosphatidylserine dioctadecanoyl  (cytosol)

50. Lysophospholipase L1 (2-acylglycerophosphotidate, n-C18:0) (periplasm) (rxn08801), EC 3.1.1.5
   H2O + 1-octadecanoyl-sn-glycerol 3-phosphate → H+ + Glycerol-3-phosphate + ocdca  (cytosol)

51. Phosphatidylglycerol synthase (n-C12:0) (rxn09108), EC 2.7.8.5
   Glycerol-3-phosphate + CDP-1,2-didodecanoylglycerol ⇌ CMP + Phosphatidylglycerophosphate didodecanoyl  (cytosol)

52. Phosphatidylglycerol synthase (n-C14:0) (rxn09109), EC 2.7.8.5
   Glycerol-3-phosphate + CDP-1,2-ditetradecanoylglycerol ⇌ CMP + Phosphatidylglycerophosphate ditetradecanoyl  (cytosol)

53. Phosphatidylglycerol synthase (n-C14:1) (rxn09110), EC 2.7.8.5
   Glycerol-3-phosphate + CDP-1,2-ditetradec-7-enoylglycerol ⇌ CMP + Phosphatidylglycerophosphate ditetradec-7-enoyl  (cytosol)

54. Phosphatidylglycerol synthase (n-C18:1) (rxn09114), EC 2.7.8.5
   Glycerol-3-phosphate + CDP-1,2-dioctadec-11-enoylglycerol ⇌ CMP + Phosphatidylglycerophosphate dioctadec-11-enoyl  (cytosol)

55. palmitoyl-glycerol-3-phosphate O-acyltransferase (rxn10202), EC 2.3.1.15
   Glycerol-3-phosphate + Palmitoyl-CoA → CoA + 1-hexadecanoyl-sn-glycerol 3-phosphate  (cytosol)

56. palmitoyl-1-acylglycerol-3-phosphate O-acyltransferase (rxn10211), EC 2.3.1.51
   Palmitoyl-CoA + 1-hexadecanoyl-sn-glycerol 3-phosphate → CoA + 1,2-dihexadecanoyl-sn-glycerol 3-phosphate  (cytosol)

57. isoheptadecanoyl-glycerol-3-phosphate O-acyltransferase (rxn10205), EC 2.3.1.15
   Glycerol-3-phosphate + fa11coa → CoA + 1-isoheptadecanoyl-sn-glycerol 3-phosphate  (cytosol)

58. isoheptadecanoyl-1-acylglycerol-3-phosphate O-acyltransferase (rxn10214), EC 2.3.1.51
   fa11coa + 1-isoheptadecanoyl-sn-glycerol 3-phosphate → CoA + 1,2-diisoheptadecanoyl-sn-glycerol 3-phosphate  (cytosol)

59. isoheptadecanoyl-phosphatidate cytidylyltransferase (rxn10220), EC 2.7.7.41
   CTP + 1,2-diisoheptadecanoyl-sn-glycerol 3-phosphate ⇌ PPi + CDP-1,2-diisoheptadecanoylglycerol  (cytosol)

60. isoheptadecanoyl-CDPdiacylglycerol-serine O-phosphatidyltransferase (rxn10226), EC 2.7.8.8
   L-Serine + CDP-1,2-diisoheptadecanoylglycerol → CMP + H+ + Diisoheptadecanoylphosphatidylserine  (cytosol)

61. isoheptadecanoyl-CDPdiacylglycerol:sn-glycerol-3-phosphate 3-phosphatidyltransferase (rxn10259), EC 2.7.8.5
   Glycerol-3-phosphate + CDP-1,2-diisoheptadecanoylglycerol → CMP + Diisoheptadecanoylphosphatidylglycerophosphate  (cytosol)

62. anteisoheptadecanoyl-glycerol-3-phosphate O-acyltransferase (rxn10206), EC 2.3.1.15
   Glycerol-3-phosphate + fa12coa → CoA + 1-anteisoheptadecanoyl-sn-glycerol 3-phosphate  (cytosol)

63. anteisoheptadecanoyl-1-acylglycerol-3-phosphate O-acyltransferase (rxn10215), EC 2.3.1.51
   fa12coa + 1-anteisoheptadecanoyl-sn-glycerol 3-phosphate → CoA + 1,2-dianteisoheptadecanoyl-sn-glycerol 3-phosphate  (cytosol)

64. anteisoheptadecanoyl-phosphatidate cytidylyltransferase (rxn10221), EC 2.7.7.41
   CTP + 1,2-dianteisoheptadecanoyl-sn-glycerol 3-phosphate ⇌ PPi + CDP-1,2-dianteisoheptadecanoylglycerol  (cytosol)

65. anteisoheptadecanoyl-CDPdiacylglycerol-serine O-phosphatidyltransferase (rxn10227), EC 2.7.8.8
   L-Serine + CDP-1,2-dianteisoheptadecanoylglycerol → CMP + H+ + Dianteisoheptadecanoylphosphatidylserine  (cytosol)

66. anteisoheptadecanoyl-CDPdiacylglycerol:sn-glycerol-3-phosphate 3-phosphatidyltransferase (rxn10260), EC 2.7.8.5
   Glycerol-3-phosphate + CDP-1,2-dianteisoheptadecanoylglycerol → CMP + Dianteisoheptadecanoylphosphatidylglycerophosphate  (cytosol)

67. isotetradecanoyl-glycerol-3-phosphate O-acyltransferase (rxn10207), EC 2.3.1.15
   Glycerol-3-phosphate + fa1coa → CoA + 1-isotetradecanoyl-sn-glycerol 3-phosphate  (cytosol)

68. isotetradecanoyl-1-acylglycerol-3-phosphate O-acyltransferase (rxn10216), EC 2.3.1.51
   fa1coa + 1-isotetradecanoyl-sn-glycerol 3-phosphate → CoA + 1,2-diisotetradecanoyl-sn-glycerol 3-phosphate  (cytosol)

69. isotetradecanoyl-phosphatidate cytidylyltransferase (rxn10222), EC 2.7.7.41
   CTP + 1,2-diisotetradecanoyl-sn-glycerol 3-phosphate ⇌ PPi + CDP-1,2-diisotetradecanoylglycerol  (cytosol)

70. isotetradecanoyl-CDPdiacylglycerol-serine O-phosphatidyltransferase (rxn10228), EC 2.7.8.8
   L-Serine + CDP-1,2-diisotetradecanoylglycerol → CMP + H+ + Diisotetradecanoylphosphatidylserine  (cytosol)

71. isotetradecanoyl-CDPdiacylglycerol:sn-glycerol-3-phosphate 3-phosphatidyltransferase (rxn10261), EC 2.7.8.5
   Glycerol-3-phosphate + CDP-1,2-diisotetradecanoylglycerol → CMP + Diisotetradecanoylphosphatidylglycerophosphate  (cytosol)

72. isopentadecanoyl-glycerol-3-phosphate O-acyltransferase (rxn10208), EC 2.3.1.15
   Glycerol-3-phosphate + fa3coa → CoA + 1-isopentadecanoyl-sn-glycerol 3-phosphate  (cytosol)

73. isopentadecanoyl-1-acylglycerol-3-phosphate O-acyltransferase (rxn10217), EC 2.3.1.51
   fa3coa + 1-isopentadecanoyl-sn-glycerol 3-phosphate → CoA + 1,2-diisopentadecanoyl-sn-glycerol 3-phosphate  (cytosol)

74. isopentadecanoyl-phosphatidate cytidylyltransferase (rxn10223), EC 2.7.7.41
   CTP + 1,2-diisopentadecanoyl-sn-glycerol 3-phosphate ⇌ PPi + CDP-1,2-diisopentadecanoylglycerol  (cytosol)

75. isopentadecanoyl-CDPdiacylglycerol-serine O-phosphatidyltransferase (rxn10229), EC 2.7.8.8
   L-Serine + CDP-1,2-diisopentadecanoylglycerol → CMP + H+ + Diisopentadecanoylphosphatidylserine  (cytosol)

76. isopentadecanoyl-CDPdiacylglycerol:sn-glycerol-3-phosphate 3-phosphatidyltransferase (rxn10262), EC 2.7.8.5
   Glycerol-3-phosphate + CDP-1,2-diisopentadecanoylglycerol → CMP + Diisopentadecanoylphosphatidylglycerophosphate  (cytosol)

77. anteisopentadecanoyl-glycerol-3-phosphate O-acyltransferase (rxn10209), EC 2.3.1.15
   Glycerol-3-phosphate + fa4coa → CoA + 1-anteisopentadecanoyl-sn-glycerol 3-phosphate  (cytosol)

78. anteisopentadecanoyl-1-acylglycerol-3-phosphate O-acyltransferase (rxn10218), EC 2.3.1.51
   fa4coa + 1-anteisopentadecanoyl-sn-glycerol 3-phosphate → CoA + 1,2-dianteisopentadecanoyl-sn-glycerol 3-phosphate  (cytosol)

79. anteisopentadecanoyl-phosphatidate cytidylyltransferase (rxn10224), EC 2.7.7.41
   CTP + 1,2-dianteisopentadecanoyl-sn-glycerol 3-phosphate ⇌ PPi + CDP-1,2-dianteisopentadecanoylglycerol  (cytosol)

80. anteisopentadecanoyl-CDPdiacylglycerol-serine O-phosphatidyltransferase (rxn10230), EC 2.7.8.8
   L-Serine + CDP-1,2-dianteisopentadecanoylglycerol → CMP + H+ + Dianteisopentadecanoylphosphatidylserine  (cytosol)

81. anteisopentadecanoyl-CDPdiacylglycerol:sn-glycerol-3-phosphate 3-phosphatidyltransferase (rxn10263), EC 2.7.8.5
   Glycerol-3-phosphate + CDP-1,2-dianteisopentadecanoylglycerol → CMP + Dianteisopentadecanoylphosphatidylglycerophosphate  (cytosol)

82. isohexadecanoyl-glycerol-3-phosphate O-acyltransferase (rxn10210), EC 2.3.1.15
   Glycerol-3-phosphate + fa6coa → CoA + 1-isohexadecanoyl-sn-glycerol 3-phosphate  (cytosol)

83. isohexadecanoyl-1-acylglycerol-3-phosphate O-acyltransferase (rxn10219), EC 2.3.1.51
   fa6coa + 1-isohexadecanoyl-sn-glycerol 3-phosphate → CoA + 1,2-diisohexadecanoyl-sn-glycerol 3-phosphate  (cytosol)

84. isohexadecanoyl-phosphatidate cytidylyltransferase (rxn10225), EC 2.7.7.41
   CTP + 1,2-diisohexadecanoyl-sn-glycerol 3-phosphate ⇌ PPi + CDP-1,2-diisohexadecanoylglycerol  (cytosol)

85. isohexadecanoyl-CDPdiacylglycerol-serine O-phosphatidyltransferase (rxn10231), EC 2.7.8.8
   L-Serine + CDP-1,2-diisohexadecanoylglycerol → CMP + H+ + Diisohexadecanoylphosphatidylserine  (cytosol)

86. isohexadecanoyl-CDPdiacylglycerol:sn-glycerol-3-phosphate 3-phosphatidyltransferase (rxn10264), EC 2.7.8.5
   Glycerol-3-phosphate + CDP-1,2-diisohexadecanoylglycerol → CMP + Diisohexadecanoylphosphatidylglycerophosphate  (cytosol)

87. fatty-acid-CoA ligase (octadecanoate transport via vectoral Co-A coupling) (rxn08454), EC 6.2.1.3
   ATP + CoA + H+ + ocdca → PPi + AMP + strcoa  (cytosol)

88. stearoyl-1-acylglycerol-3-phosphate O-acyltransferase (rxn10213), EC 2.3.1.51
   strcoa + 1-octadecanoyl-sn-glycerol 3-phosphate → CoA + 1,2-dioctadecanoyl-sn-glycerol 3-phosphate  (cytosol)

89. fatty-acid-CoA ligase (hexadecenoate transport via vectoral Co-A coupling) (rxn08453), EC 6.2.1.3
   ATP + CoA + H+ + hexadecenoate → PPi + AMP + Hexadecenoyl-CoA  (cytosol)

90. myristoyl-1-acylglycerol-3-phosphate O-acyltransferase (rxn10212), EC 2.3.1.51
   Myristoyl-CoA + 1-tetradecanoyl-sn-glycerol 3-phosphate → CoA + 1,2-ditetradecanoyl-sn-glycerol 3-phosphate  (cytosol)

91. CDP-diacylglycerol synthetase (n-C14:0) (rxn08307), EC 2.7.7.41
   CTP + 1,2-ditetradecanoyl-sn-glycerol 3-phosphate ⇌ PPi + CDP-1,2-ditetradecanoylglycerol  (cytosol)

92. Phosphatidylserine syntase (n-C14:0) (rxn09206), EC 2.7.8.8
   L-Serine + CDP-1,2-ditetradecanoylglycerol → CMP + H+ + phosphatidylserine ditetradecanoyl  (cytosol)

93. fatty-acid-CoA ligase (octadecenoate transport via vectoral Co-A coupling) (rxn08455), EC 6.2.1.3
   ATP + CoA + H+ + octadecenoate → PPi + AMP + Octadecenoyl-CoA  (cytosol)

94. Lysophospholipase L1 (2-acylglycerophosphotidate, n-C14:1) (periplasm) (rxn08798), EC 3.1.1.5
   H2O + 1-tetradec-7-enoyl-sn-glycerol 3-phosphate → H+ + Glycerol-3-phosphate + tetradecenoate  (cytosol)

95. fatty-acid-CoA ligase (tetradecenoate transport via vectoral Co-A coupling) (rxn08451), EC 6.2.1.3
   ATP + CoA + H+ + tetradecenoate → PPi + AMP + Tetradecenoyl-CoA  (cytosol)

96. CDP-diacylglycerol synthetase (n-C18:1) (rxn08312), EC 2.7.7.41
   CTP + 1,2-dioctadec-11-enoyl-sn-glycerol 3-phosphate ⇌ PPi + CDP-1,2-dioctadec-11-enoylglycerol  (cytosol)

97. Phosphatidylserine syntase (n-C18:1) (rxn09211), EC 2.7.8.8
   L-Serine + CDP-1,2-dioctadec-11-enoylglycerol → CMP + H+ + phosphatidylserine dioctadec-11-enoyl  (cytosol)

98. CDP-diacylglycerol synthetase (n-C14:1) (rxn08308), EC 2.7.7.41
   CTP + 1,2-ditetradec-7-enoyl-sn-glycerol 3-phosphate ⇌ PPi + CDP-1,2-ditetradec-7-enoylglycerol  (cytosol)

99. Phosphatidylserine syntase (n-C14:1) (rxn09207), EC 2.7.8.8
   L-Serine + CDP-1,2-ditetradec-7-enoylglycerol → CMP + H+ + phosphatidylserine ditetradec-7-enoyl  (cytosol)

100. 1-tetradecanoyl-sn-glycerol 3-phosphate O-acyltransferase (n-C12:0) (rxn08083), EC 2.3.1.51
   Dodecanoyl-ACP + 1-dodecanoyl-sn-glycerol 3-phosphate → ACP + 1,2-didodecanoyl-sn-glycerol 3-phosphate  (cytosol)

101. CDP-diacylglycerol synthetase (n-C12:0) (rxn08306), EC 2.7.7.41
   CTP + 1,2-didodecanoyl-sn-glycerol 3-phosphate ⇌ PPi + CDP-1,2-didodecanoylglycerol  (cytosol)

102. Phosphatidylserine syntase (n-C12:0) (rxn09205), EC 2.7.8.8
   L-Serine + CDP-1,2-didodecanoylglycerol → CMP + H+ + phosphatidylserine didodecanoyl  (cytosol)

103. Lysophospholipase L1 (2-acylglycerophosphotidate, n-C12:0) (periplasm) (rxn08796), EC 3.1.1.5
   H2O + 1-dodecanoyl-sn-glycerol 3-phosphate → H+ + Glycerol-3-phosphate + ddca  (cytosol)

104. fatty-acid-CoA ligase (dodecanoate transport via vectoral Co-A coupling) (rxn08449), EC 6.2.1.3
   ATP + CoA + H+ + ddca → PPi + AMP + Lauroyl-CoA  (cytosol)

105. ITP:D-hexose 6-phosphotransferase (rxn00635), EC 2.7.1.1
   ITP + D-Fructose → D-fructose-6-phosphate + IDP  (cytosol)

106. Glycerone phosphate phosphohydrolase (alkaline optimum) (rxn00743), EC 3.1.3.1
   H2O + Glycerone-phosphate → Phosphate + H+ + Glycerone  (cytosol)

107. sn-Glycero-3-phospho-1-inositol glycerophosphohydrolase (rxn00889), EC 3.1.4.44, 3.1.4.46
   H2O + sn-glycero-3-Phospho-1-inositol → Glycerol-3-phosphate + L-Inositol  (cytosol)

108. Phenol sulfate sulfohydrolase (rxn00925), EC 3.1.6.1
   H2O + Arylsulfate → Sulfate + H+ + Phenol  (cytosol)

109. Cystathionine L-homocysteine-lyase (deaminating) (rxn00950), EC 4.4.1.8
   H2O + Cystathionine ⇌ NH3 + Pyruvate + Homocysteine  (cytosol)

110. (2S)-2-{[1-(R)-carboxyethyl]amino}pentanoate dehydrogenase (NAD+, (rxn02650), EC 1.5.1.28
   NADH + Pyruvate + H+ + L-Norvaline → H2O + NAD + (2S)-2-{[1-(R)-Carboxyethyl]amino}pentanoate  (cytosol)

111. rxn05938, EC 1.2.7.1
   CoA + Pyruvate + Oxidizedferredoxin → CO2 + Acetyl-CoA + H+ + Reducedferredoxin  (cytosol)

112. Acetyl-CoA:kanamycin-B N6'-acetyltransferase (rxn01379), EC 2.3.1.82
   Acetyl-CoA + Bekanamycin → CoA + H+ + N6'-Acetylkanamycin-B  (cytosol)

113. dTDP-4-acetamido-4,6-dideoxy-D-glucose:2-oxoglutarate (rxn01998), EC 2.6.1.33
   CoA + 2-Oxoglutarate + H+ + dTDP-4-acetamido-4,6-dideoxy-D-glucose ⇌ Acetyl-CoA + L-Glutamate + dTDP-4-oxo-6-deoxy-D-glucose  (cytosol)

114. Acetyl-CoA:chloramphenicol O3-acetyltransferase (rxn02199), EC 2.3.1.28
   Acetyl-CoA + Chloramphenicol → CoA + Chloramphenicol 3-acetate  (cytosol)

115. Acetyl-CoA:N-hydroxyarylamine O-acetyltransferase (rxn02825), EC 2.3.1.118
   Acetyl-CoA + N-Hydroxyarylamine → CoA + N-Acetoxyarylamine  (cytosol)

116. acetyl-CoA:anthranilate acetyltransferase (rxn08034), EC 2.3.1.118
   Acetyl-CoA + Anthranilate → CoA + N-Acetylanthranilate  (cytosol)

117. Spermidine acetyltransferase (N8) (rxn09265), EC 2.3.1.57
   Acetyl-CoA + Spermidine → CoA + H+ + N8-Acetylspermidine  (cytosol)

118. Spermidine acetyltransferase (spermine) (rxn09949), EC 2.3.1.57
   2 Acetyl-CoA + Spermine → 2 CoA + 2 H+ + N1,N12-Diacetylspermine  (cytosol)

119. Acetyl-CoA:N-hydroxyarylamine O-acetyltransferase (rxn11588), EC 2.3.1.118
   Acetyl-CoA + N-Hydroxyarylamine → CoA + N-(Acetyloxy)benzenamine  (cytosol)

120. Acetyl-CoA:histone acetyltransferase (rxn11984), EC 2.3.1.48
   Acetyl-CoA + Histone-L-lysine → CoA + Acetylhistone  (cytosol)

121. acetyl-CoA:phosphinothricin N-acetyltransferase (rxn14279), EC 2.3.1.183
   Acetyl-CoA + Phosphinothricin ⇌ CoA + N-Acetylphinothricin  (cytosol)

122. 10-Formyltetrahydrofolate:L-glutamate ligase (ADP-forming) (rxn01210), EC 6.3.2.12, 6.3.2.17
   ATP + L-Glutamate + 10-Formyltetrahydrofolate → ADP + Phosphate + H+ + 10-Formyl-THF-L-glutamate  (cytosol)

123. 10-Formyltetrahydrofolyl L-glutamate:L-glutamate gamma-ligase (rxn06882), EC 6.3.2.17
   ATP + L-Glutamate + 10-Formyl-THF-L-glutamate → ADP + Phosphate + H+ + 10-Formyl-THF-polyglutamate  (cytosol)

124. 4-Hydroxy-L-glutamate:2-oxoglutarate aminotransferase (rxn02339), EC 2.6.1.23, 2.6.1.1
   2-Oxoglutarate + 4-Hydroxy-L-glutamate ⇌ L-Glutamate + 4-Hydroxy-2-oxoglutarate  (cytosol)

125. (5-Glutamyl)-peptide:amino-acid 5-glutamyltransferase (rxn02792), EC 2.3.2.2
   L-Glutamate + H+ + L-3-Cyanoalanine → H2O + CO2 + gamma-Glutamyl-3-aminopropiononitrile  (cytosol)

126. L-Glutamate:ferredoxin oxidoreductase (transaminating) (rxn05760), EC 1.4.7.1
   2 L-Glutamate + Oxidizedferredoxin ⇌ 2-Oxoglutarate + L-Glutamine + 2 H+ + Reducedferredoxin  (cytosol)

127. 2-oxoglutarate synthase (rev) (rxn05939), EC 1.2.7.3
   CO2 + H+ + Succinyl-CoA + Reducedferredoxin ⇌ CoA + 2-Oxoglutarate + Oxidizedferredoxin  (cytosol)

128. rxn11732, EC 1.1.1.95
   NADH + 2-Oxoglutarate + H+ → NAD + 2-Hydroxyglutarate  (cytosol)

129. Reduced ferredoxin:H+ oxidoreductase (rxn05759), EC 1.12.7.2
   2 Oxidizedferredoxin + H2 → 2 H+ + 2 Reducedferredoxin  (cytosol)

130. Ferredoxin:NADP+ oxidoreductase (rxn05937), EC 1.18.1.2
   NADP + H+ + Reducedferredoxin ⇌ NADPH + Oxidizedferredoxin  (cytosol)

131. 2-oxobutanoate:ferredoxin 2-oxidoreductase (CoA-propionylating) (rxn05940), EC 1.2.7.1, 1.2.7.2
   CoA + 2-Oxobutyrate + Oxidizedferredoxin ⇌ CO2 + H+ + Propionyl-CoA + Reducedferredoxin  (cytosol)

132. Ferredoxin:NAD oxidoreductase (rxn06990), EC 1.18.1.3
   NADH + Oxidizedferredoxin → NAD + H+ + Reducedferredoxin  (cytosol)

133. (5-Glutamyl)-peptide:amino-acid 5-glutamyltransferase (rxn06528), EC 2.3.2.2
   H2O + R-S-Glutathione ⇌ L-Glutamate + R-S-Alanylglycine  (cytosol)

134. PDH2 (rxn10951), EC 1.2.7.1
   CoA + Pyruvate + FMN + H+ → CO2 + Acetyl-CoA + FMNH2  (cytosol)